# Pentose and glucuronate interconversions - Paraburkholderia megapolitana
KEGG pathway pmeg00040
Organism: Paraburkholderia megapolitana (Prokaryotes > Bacteria > Betaproteobacteria > Paraburkholderia)
Genes are placed on KEGG's reference pathway by orthology. The organism may not use every step.
Class: Metabolism > Carbohydrate metabolism

Reactions:
* UDP-glucose <=> UDP-glucuronate. UDP-glucose + H2O + 2 NAD+ <=> UDP-glucuronate + 2 NADH + 2 H+ (R00286, EC 1.1.1.22). Catalysed by UDPglucose 6-dehydrogenase: FNZ07_22905, FNZ07_27945.
* D-Glucuronate <=> L-Gulonate. L-Gulonate + NADP+ <=> D-Glucuronate + NADPH + H+ (R01481, EC 1.1.1.2). Catalysed by alcohol dehydrogenase (NADP+): FNZ07_20325.
* Xylitol <=> D-Xylulose. Xylitol + NAD+ <=> D-Xylulose + NADH + H+ (R01896, EC 1.1.1.9). Catalysed by D-xylulose reductase: FNZ07_30215.
* D-Xylulose <=> D-Xylulose 5-phosphate. ATP + D-Xylulose <=> ADP + D-Xylulose 5-phosphate (R01639, EC 2.7.1.17). Catalysed by xylulokinase: xylB (FNZ07_29800), xylB (FNZ07_30230).
* D-Glucose 1-phosphate => UDP-glucose. UTP + D-Glucose 1-phosphate <=> Diphosphate + UDP-glucose (R00289, EC 2.7.7.9). Catalysed by UTP--glucose-1-phosphate uridylyltransferase: galU (FNZ07_22985), galU (FNZ07_26960).
* D-Altronate => 2-Dehydro-3-deoxy-D-gluconate. D-Altronate <=> 2-Dehydro-3-deoxy-D-gluconate + H2O (R01540, EC 4.2.1.7). Catalysed by altronate dehydratase large subunit: FNZ07_05755.
* D-Xylose => D-Xylonolactone. D-Xylose + NAD+ <=> D-Xylonolactone + NADH + H+ (R01429, EC 1.1.1.175). Catalysed by D-xylose 1-dehydrogenase: FNZ07_15835.
* D-Xylonate <=> 2-Dehydro-3-deoxy-D-xylonate. D-Xylonate <=> 2-Dehydro-3-deoxy-D-xylonate + H2O (R02429, EC 4.2.1.82). Catalysed by xylonate dehydratase: FNZ07_02885.
* 2,5-Dioxopentanoate => 2-Oxoglutarate. 2,5-Dioxopentanoate + NADP+ + H2O <=> 2-Oxoglutarate + NADPH + H+ (R00264, EC 1.2.1.26). Catalysed by 2,5-dioxopentanoate dehydrogenase: FNZ07_07545, FNZ07_27215.
* D-Xylose <=> D-Xylulose (R01432, EC 5.3.1.5). Catalysed by xylose isomerase: xylA (FNZ07_23700).
* 5-Dehydro-4-deoxy-D-glucuronate <=> (4S)-4,6-Dihydroxy-2,5-dioxohexanoate (R04383, EC 5.3.1.17). Catalysed by 4-deoxy-L-threo-5-hexosulose-uronate ketol-isomerase: kduI (FNZ07_09940).
* 2-Dehydro-3-deoxy-D-gluconate <=> (4S)-4,6-Dihydroxy-2,5-dioxohexanoate. 2-Dehydro-3-deoxy-D-gluconate + NAD+ <=> (4S)-4,6-Dihydroxy-2,5-dioxohexanoate + NADH + H+ (R01542, EC 1.1.1.127). Catalysed by 2-dehydro-3-deoxy-D-gluconate 5-dehydrogenase: kduD (FNZ07_09945).
* D-Ribulose 5-phosphate <=> D-Xylulose 5-phosphate (R01529, EC 5.1.3.1). Catalysed by ribulose-phosphate 3-epimerase: FNZ07_31025.
* D-Ribulose <=> D-Ribulose 5-phosphate. ATP + D-Ribulose <=> ADP + D-Ribulose 5-phosphate (R01526, EC 2.7.1.16). Catalysed by L-ribulokinase: FNZ07_17430; ribulokinase: FNZ07_29765.
* D-Ribulose 1-phosphate <=> Glycerone phosphate + Glycolaldehyde (R12696, EC 4.1.2.17). Catalysed by L-fuculose-phosphate aldolase: FNZ07_02855.
* L-Ribulose <=> L-Ribulose 5-phosphate. ATP + L-Ribulose <=> ADP + L-Ribulose 5-phosphate (R02439, EC 2.7.1.16). Catalysed by L-ribulokinase: FNZ07_17430; ribulokinase: FNZ07_29765.
* D-Arabitol <=> D-Xylulose. D-Arabitol + NAD+ <=> D-Xylulose + NADH + H+ (R05604, EC 1.1.1.11). Catalysed by D-arabinitol 4-dehydrogenase: FNZ07_29795.

Compounds on the reference map, across all species:
Pyruvate; 2-Oxoglutarate; UDP-glucose; D-Glucose 1-phosphate; Glycerone phosphate; Glycerol; UDP-glucuronate; D-Xylose; D-Glucuronate; D-Ribulose 5-phosphate; 2-Dehydro-3-deoxy-D-gluconate; D-Arabinose; D-Xylulose 5-phosphate; L-Arabinose; Glycolaldehyde; D-Ribulose; D-Xylulose; L-Xylulose; D-Galacturonate; Xylitol; 2,5-Dioxopentanoate; Pectate; Ribitol; D-Lyxose; D-Xylonate; L-Ribulose; D-Mannonate; L-Arabitol; D-Tagaturonate; 3-Dehydro-L-gulonate; Pectin; CDP-ribitol; L-Gulonate; D-Altronate; D-Fructuronate; D-Ribitol 5-phosphate; L-Ribulose 5-phosphate; L-Lyxose; D-Arabitol; D-Xylonolactone; Digalacturonate; L-Glyceraldehyde; D-Xylono-1,4-lactone; beta-D-Glucuronoside; L-Xylulose 5-phosphate; 2-Dehydro-3-deoxy-D-xylonate; 5-Dehydro-4-deoxy-D-glucuronate; (4S)-4,6-Dihydroxy-2,5-dioxohexanoate; (4R,5S)-4,5,6-Trihydroxy-2,3-dioxohexanoate; D-Glucuronate 1-phosphate; L-Xylonate; L-Lyxonate; 4-(4-Deoxy-alpha-D-gluc-4-enuronosyl)-D-galacturonate; L-Xylulose 1-phosphate; 3-Dehydro-L-gulonate 6-phosphate; L-Galactonate; 2-Dehydro-3-deoxy-L-galactonate; D-Ribulose 1-phosphate; 4-Deoxy-L-threo-hex-4-enopyranuronate

Related pathways:
* Glycolysis / Gluconeogenesis; Citrate cycle (TCA cycle); Pentose phosphate pathway; Galactose metabolism; Ascorbate and aldarate metabolism; Starch and sucrose metabolism; Amino sugar and nucleotide sugar metabolism; Glycerolipid metabolism; Inositol phosphate metabolism; Riboflavin metabolism
